# Multi-process regulation > TOR (Target Of Rapamycin) signalling > TORC complex > phosphatidylinositol kinase component TOR

Organism: Actinidia chinensis
Source: MapMan bin assignment (PLAZA 5.0)

Genes assigned to this bin (2):
- Actinidia02446
- Actinidia00351

Identifier: 27.10.1.1
Parent bin: Multi-process regulation > TOR (Target Of Rapamycin) signalling > TORC complex
